Gluconeogenesis in Dietzia timorensis

Class: Carbohydrate biosynthesis. Proteins placed by automatic annotation (unreviewed entries).

Member: phosphoenolpyruvate carboxykinase (GTP) (EC 4.1.1.32). Genes: pckG (BJL86_3165, A0A173LQC2)
  oxaloacetate + GTP = phosphoenolpyruvate + GDP + CO2 [RHEA:10388]
Member: fructose-bisphosphatase (EC 3.1.3.11). Genes: BJL86_2100 (A0A173LNP3)
  beta-D-fructose 1,6-bisphosphate + H2O = beta-D-fructose 6-phosphate + phosphate [RHEA:11064]
Member: glucose-6-phosphate isomerase (EC 5.3.1.9). Genes: pgi (BJL86_2310, A0A173LN38)
  alpha-D-glucose 6-phosphate = beta-D-fructose 6-phosphate [RHEA:11816]
Member: triose-phosphate isomerase (EC 5.3.1.1). Genes: tpiA (BJL86_1700, A0A173LJH6)
  D-glyceraldehyde 3-phosphate = dihydroxyacetone phosphate [RHEA:18585]
